L-cysteine biosynthesis in Streptococcus urinalis 2285-97

Class: Amino-acid biosynthesis. Proteins placed by automatic annotation (unreviewed entries).

Sub-pathway: L-cysteine from L-serine
Step 1 of 2: serine O-acetyltransferase (EC 2.3.1.30). Genes: cysE (STRUR_1909, G5KDG0)
  L-serine + acetyl-CoA = O-acetyl-L-serine + CoA [RHEA:24560]
Step 2 of 2: cysteine synthase (EC 2.5.1.47). Genes: cysK (STRUR_0505, G5KCR9)
  O-acetyl-L-serine + hydrogen sulfide = L-cysteine + acetate [RHEA:14829]
